Organism: Mus musculus (translated from human by orthology)
Evidence: text mining, prediction, high-throughput screens or automatic expansion of pathway diagrams; not curated as such by hand

Text-mined or predicted regulation:
Cdk1 (Cyclin-dependent kinase 1) acts on [this gene product] [NetworKIN; PMID 17570479]
Cdk2 (Cyclin-dependent kinase 2) acts on [this gene product] [NetworKIN; PMID 17570479]
Gsk3b (Glycogen synthase kinase-3 beta) acts on [this gene product] [NetworKIN; PMID 17570479]
Prkacb (cAMP-dependent protein kinase catalytic subunit beta) acts on [this gene product] [NetworKIN; PMID 17570479]
Rps6ka1 acts on [this gene product] [REACH, Sparser; PMID 34090459]
Rps6ka3 (Ribosomal protein S6 kinase alpha-3) acts on [this gene product] [NetworKIN; PMID 17570479]
Cebpb (CCAAT/enhancer-binding protein beta) induces transcription of [this gene product] [ExTRI; PMID 21292824]
Jun (Transcription factor Jun) induces transcription of [this gene product] [GEREDB; PMID 7682301]
Junb (Transcription factor JunB) induces transcription of [this gene product] [GEREDB; PMID 7682301]
Stat1 induces transcription of [this gene product] [GEREDB, PAZAR, DoRothEA confidence D; PMID 16514065]
Tcf3 induces transcription of [this gene product] [ExTRI; PMID 20219523]
Transcription factors without a cited paper, each regulates transcription of [this gene product]: Bach1, E2f7, Etv1, Maz, Mef2c, Nr1h2, Sox9, Srebf1, Zbtb33, Zhx1 [ReMap, DoRothEA confidence D]; Bcl11a, Ctcf, Gtf2b, Hnf4a, Nr3c1, Pax5, Rad21, Smarca4, Tbp, Tcf12, Zbtb7a [ENCODE-proximal]; E2f4, Esr1, Foxp1, Tfap2c, Vdr, Znf263 [PAZAR, DoRothEA confidence D]; Egr1 [ARACNe-GTEx, PAZAR, ReMap, DoRothEA confidence B]; Ets1 [PAZAR, ReMap, DoRothEA confidence B]; Irf2, Klf1, Sp1 [HOCOMOCO, ReMap, DoRothEA confidence C]; Srf, Zeb1 [ENCODE-proximal, ReMap, DoRothEA confidence D]
Phosphorylation at Ser52 by Prkacb [KEA; PMID 17570479]
Phosphorylation at Ser80 by Dyrk2 [PhosphoNetworks]
Phosphorylation at Thr84 by Dyrk2 [PhosphoNetworks]
Phosphorylation at Ser178 by Clk2 [PhosphoNetworks]
Phosphorylation at Ser189 by Rps6ka2 [PhosphoNetworks]
Phosphorylation at Ser220 by Dyrk2 [PhosphoNetworks]; Rps6ka2 [PhosphoNetworks]
Phosphorylation at Ser316 by Rps6ka1 [REACH, Sparser; PMID 34090459]

Target: Zfp36
Identifier: P22893
Protein name: mRNA decay activator protein ZFP36